S-adenosylmethioninamine biosynthesis in Rhinopithecus roxellana

Class: Amine and polyamine biosynthesis. Proteins placed by automatic annotation (unreviewed entries).

Sub-pathway: S-adenosylmethioninamine from S-adenosyl-L-methionine
Step 1 of 1: adenosylmethionine decarboxylase (EC 4.1.1.50). Genes: AMD1 (A0A2K6QM05), ENSRROG00000039144.1 (A0A2K6QPX3)
  S-adenosyl-L-methionine + H(+) = S-adenosyl 3-(methylsulfanyl)propylamine + CO2 [RHEA:15981]
